Organism: Paenirhodobacter enshiensis. Proteins placed by automatic annotation (unreviewed entries).

Member. Genes: CG50_02360 (A0A086XVW7)
  C-terminal L-cysteinyl-[HypE protein] + carbamoyl phosphate + ATP + H2O = C-terminal S-carboxamide-L-cysteinyl-[HypE protein] + AMP + phosphate + diphosphate + H(+) [RHEA:55636]

Pathway: [NiFe] hydrogenase maturation (protein modification) in Paenirhodobacter enshiensis.
